Terpenoid backbone biosynthesis - Hydra vulgaris (swiftwater hydra)
KEGG pathway hmg00900
Organism: Hydra vulgaris (swiftwater hydra) (Eukaryotes > Animals > other Eumetazoa > Cnidarians)
Projected from a reference pathway through KEGG orthologs, so not all of it need apply to this organism.
Class: Metabolism > Metabolism of terpenoids and polyketides

Terpenoids, also known as isoprenoids, are a large class of natural products consisting of isoprene (C5) units. There are two biosynthetic pathways, the mevalonate pathway and the non-mevalonate pathway or the MEP/DOXP pathway, for the terpenoid building blocks: isopentenyl diphosphate (IPP) and dimethylallyl diphosphate (DMAPP). The action of prenyltransferases then generates higher-order building blocks: geranyl diphosphate (GPP), farsenyl diphosphate (FPP), and geranylgeranyl diphosphate (GGPP), which are the precursors of monoterpenoids (C10), sesquiterpenoids (C15), and diterpenoids (C20), respectively. Condensation of these building blocks gives rise to the precursors of sterols (C30) and carotenoids (C40). The MEP/DOXP pathway is absent in higher animals and fungi, but in green plants the MEP/DOXP and mevalonate pathways co-exist in separate cellular compartments. The MEP/DOXP pathway, operating in the plastids, is responsible for the formation of essential oil monoterpenes and linalyl acetate, some sesquiterpenes, diterpenes, and carotenoids and phytol. The mevalonate pathway, operating in the cytosol, gives rise to triterpenes, sterols, and most sesquiterpenes.

## C5 isoprenoid biosynthesis, mevalonate pathway (module M00095, complete in this genome)
1. Acetyl-CoA <=> Acetoacetyl-CoA. 2 Acetyl-CoA <=> CoA + Acetoacetyl-CoA (R00238, EC 2.3.1.9). Catalysed by acetyl-CoA C-acetyltransferase: LOC100202235 (100202235), LOC100213581 (100213581).
2. Acetoacetyl-CoA + Acetyl-CoA => (S)-3-Hydroxy-3-methylglutaryl-CoA. (S)-3-Hydroxy-3-methylglutaryl-CoA + CoA <=> Acetyl-CoA + H2O + Acetoacetyl-CoA (R01978, EC 2.3.3.10). Catalysed by hydroxymethylglutaryl-CoA synthase: LOC100205655 (100205655).
3. (S)-3-Hydroxy-3-methylglutaryl-CoA => (R)-Mevalonate. (R)-Mevalonate + CoA + 2 NADP+ <=> (S)-3-Hydroxy-3-methylglutaryl-CoA + 2 NADPH + 2 H+ (R02082, EC 1.1.1.34). Catalysed by hydroxymethylglutaryl-CoA reductase (NADPH): LOC100215451 (100215451).
4. (R)-Mevalonate => (R)-5-Phosphomevalonate. ATP + (R)-Mevalonate <=> ADP + (R)-5-Phosphomevalonate (R02245, EC 2.7.1.36). Catalysed by mevalonate kinase: LOC100200754 (100200754).
5. (R)-5-Phosphomevalonate => (R)-5-Diphosphomevalonate. ATP + (R)-5-Phosphomevalonate <=> ADP + (R)-5-Diphosphomevalonate (R03245, EC 2.7.4.2). Catalysed by phosphomevalonate kinase: LOC100204226 (100204226).
6. (R)-5-Diphosphomevalonate => Isopentenyl diphosphate. ATP + (R)-5-Diphosphomevalonate <=> ADP + Orthophosphate + Isopentenyl diphosphate + CO2 (R01121, EC 4.1.1.33). Catalysed by diphosphomevalonate decarboxylase: LOC101239335 (101239335).
7. Isopentenyl diphosphate <=> Dimethylallyl diphosphate (R01123, EC 5.3.3.2). Catalysed by isopentenyl-diphosphate Delta-isomerase: LOC105843263 (105843263).

## C10-C20 isoprenoid biosynthesis, bacteria (module M00364, partly present)
1. Dimethylallyl diphosphate + Isopentenyl diphosphate => Geranyl diphosphate. Dimethylallyl diphosphate + Isopentenyl diphosphate <=> Diphosphate + Geranyl diphosphate (R01658, EC 2.5.1.1). Catalysed by farnesyl diphosphate synthase: LOC100204892 (100204892).
2. Geranyl diphosphate + Isopentenyl diphosphate => trans,trans-Farnesyl diphosphate. Geranyl diphosphate + Isopentenyl diphosphate <=> Diphosphate + trans,trans-Farnesyl diphosphate (R02003, EC 2.5.1.10). Catalysed by farnesyl diphosphate synthase: LOC100204892.
3. trans,trans-Farnesyl diphosphate + Isopentenyl diphosphate => Geranylgeranyl diphosphate. Reaction R02061. No gene is listed for this step.

## Further reactions
* trans,trans-Farnesyl diphosphate => ditrans,polycis-Polyprenyl diphosphate. trans,trans-Farnesyl diphosphate + n Isopentenyl diphosphate <=> ditrans,polycis-Polyprenyl diphosphate + n Diphosphate (R05556, EC 2.5.1.87). Catalysed by ditrans,polycis-polyprenyl diphosphate synthase: LOC101238202 (101238202); dehydrodolichyl diphosphate syntase complex subunit NUS1: LOC101236904 (101236904).
* trans,trans-Farnesyl diphosphate => all-trans-Decaprenyl diphosphate. trans,trans-Farnesyl diphosphate + 7 Isopentenyl diphosphate <=> all-trans-Decaprenyl diphosphate + 7 Diphosphate (R09249, EC 2.5.1.91). Catalysed by decaprenyl-diphosphate synthase subunit 1: LOC100197234 (100197234); decaprenyl-diphosphate synthase subunit 2: LOC100197374 (100197374).
* trans,trans-Farnesyl diphosphate => S-Farnesyl protein. trans,trans-Farnesyl diphosphate + Protein-cysteine <=> S-Farnesyl protein + Diphosphate (R09844, EC 2.5.1.58). Catalysed by protein farnesyltransferase subunit beta: LOC100199701 (100199701); protein farnesyltransferase/geranylgeranyltransferase type-1 subunit alpha: LOC100210265 (100210265).
* S-Farnesyl protein => Protein C-terminal S-farnesyl-L-cysteine. S-Farnesyl protein + H2O <=> Protein C-terminal S-farnesyl-L-cysteine + Peptide (R09845, EC 3.4.24.84). Catalysed by STE24 endopeptidase: LOC100214453 (100214453); intramembrane prenyl-peptidase: LOC100201694 (100201694).
* Protein C-terminal S-farnesyl-L-cysteine => Protein C-terminal S-farnesyl-L-cysteine methyl ester. S-Adenosyl-L-methionine + Protein C-terminal S-farnesyl-L-cysteine <=> S-Adenosyl-L-homocysteine + Protein C-terminal S-farnesyl-L-cysteine methyl ester (R04496, EC 2.1.1.100). Catalysed by protein-S-isoprenylcysteine O-methyltransferase: LOC100212062 (100212062).
* Farnesylcysteine => 2-trans,6-trans-Farnesal. Farnesylcysteine + Oxygen + H2O <=> 2-trans,6-trans-Farnesal + L-Cysteine + Hydrogen peroxide (R09562, EC 1.8.3.5, 1.8.3.6). Catalysed by prenylcysteine oxidase / farnesylcysteine lyase: LOC100200423 (100200423).

## Compounds on the reference map, across all species
Pyruvate; Acetyl-CoA; D-Glyceraldehyde 3-phosphate; Isopentenyl diphosphate; Dimethylallyl diphosphate; Acetoacetyl-CoA; Geranyl diphosphate; Geranylgeranyl diphosphate; (S)-3-Hydroxy-3-methylglutaryl-CoA; (R)-Mevalonate; trans,trans-Farnesyl diphosphate; Dolichyl diphosphate; (R)-5-Phosphomevalonate; (2E,6E)-Farnesol; (R)-5-Diphosphomevalonate; all-trans-Hexaprenyl diphosphate; cis-1,4-Polyisoprene; 2-trans,6-trans-Farnesal; all-trans-Nonaprenyl diphosphate; all-trans-Octaprenyl diphosphate; all-trans-Heptaprenyl diphosphate; Protein C-terminal S-farnesyl-L-cysteine; di-trans,poly-cis-Undecaprenyl diphosphate; Protein C-terminal S-farnesyl-L-cysteine methyl ester; Phytyl diphosphate; ditrans,polycis-Polyprenyl diphosphate; 2-C-Methyl-D-erythritol 4-phosphate; 4-(Cytidine 5'-diphospho)-2-C-methyl-D-erythritol; 2-Phospho-4-(cytidine 5'-diphospho)-2-C-methyl-D-erythritol; 1-Deoxy-D-xylulose 5-phosphate; 2-C-Methyl-D-erythritol 2,4-cyclodiphosphate; 1-Hydroxy-2-methyl-2-butenyl 4-diphosphate; Isoprene; 2-cis,6-trans-Farnesyl diphosphate; all-trans-Decaprenyl diphosphate; trans,octacis-Decaprenyl diphosphate; Farnesylcysteine; 2-cis,6-cis-Farnesyl diphosphate; tritrans,heptacis-Undecaprenyl diphosphate; trans,polycis-Polyprenyl diphosphate; S-Farnesyl protein; trans,trans-Farnesyl phosphate

## Modules complete in this genome
* C5 isoprenoid biosynthesis, mevalonate pathway (M00095)
